Glycolysis / Gluconeogenesis in Shimwellia blattae DSM 4481 NBRC 105725
Subsystem of EMBL GEMs Shimwellia blattae DSM 4481 NBRC 105725, a genome-scale metabolic model of Shimwellia blattae DSM 4481 NBRC 105725. It holds 22 reactions and 33 genes.
The model file names no subsystems; reactions are grouped by the subsystem or pathway that their identifiers have in BiGG, VMH, KEGG or MetaCyc, so a group may be only a fragment of its pathway.

1. Alcohol dehydrogenase (ethanol, NADP), EC 1.1.1.1, 1.1.1.184, 1.1.1.2
   Ethanol + NADP+ <=> Acetaldehyde + H+ + NADPH  (cytosol)
   Genes: WP_002440982.1

2. Enolase, EC 4.2.1.11
   D-Glycerate 2-phosphate <=> H2O + Phosphoenolpyruvate  (cytosol)
   Genes: WP_002442418.1

3. Pyruvate kinase, EC 2.7.1.40
   ADP + H+ + Phosphoenolpyruvate => ATP + Pyruvate  (cytosol)
   Genes: WP_002440234.1 or WP_002440345.1 or WP_002443219.1

4. Pyruvate dehydrogenase, EC 2.3.1.12
   CoA + NAD+ + Pyruvate => Acetyl-CoA + CO2 + NADH  (cytosol)
   Genes: WP_002464015.1 and WP_002464016.1 and WP_002464017.1

5. Phosphoenolpyruvate synthase, EC 2.7.9.2
   ATP + H2O + Pyruvate => AMP + 2 H+ + Phosphoenolpyruvate + Phosphate  (cytosol)
   Genes: WP_002440174.1

6. Phosphoglycerate mutase, EC 5.4.2.12
   D-Glycerate 2-phosphate <=> 3-Phospho-D-glycerate  (cytosol)
   Genes: WP_002439331.1 or WP_002440459.1 or WP_002442617.1 or WP_002444005.1

7. Phosphoglycerate kinase, EC 2.7.2.3
   3-Phospho-D-glycerate + ATP <=> 3-Phospho-D-glyceroyl phosphate + ADP  (cytosol)
   Genes: WP_002443401.1

8. Glyceraldehyde-3-phosphate dehydrogenase, EC 1.2.1.59
   Glyceraldehyde 3-phosphate + NAD+ + Phosphate <=> 3-Phospho-D-glyceroyl phosphate + H+ + NADH  (cytosol)
   Genes: WP_002440306.1

9. Fructose 6-phosphate aldolase, EC 4.1.2
   D-Fructose 6-phosphate <=> Dihydroxyacetone + Glyceraldehyde 3-phosphate  (cytosol)
   Genes: WP_002443123.1

10. Fructose-bisphosphate aldolase, EC 4.1.2.13
   D-Fructose 1,6-bisphosphate <=> Dihydroxyacetone phosphate + Glyceraldehyde 3-phosphate  (cytosol)
   Genes: WP_002439939.1 or WP_002443404.1

11. Triose-phosphate isomerase, EC 5.3.1.1
   Dihydroxyacetone phosphate <=> Glyceraldehyde 3-phosphate  (cytosol)
   Genes: WP_002442652.1

12. Fructose-bisphosphatase, EC 3.1.3.11
   D-Fructose 1,6-bisphosphate + H2O => D-Fructose 6-phosphate + Phosphate  (cytosol)
   Genes: WP_002441685.1 or WP_002442662.1

13. Phosphofructokinase, EC 2.7.1.11
   ATP + D-Fructose 6-phosphate => ADP + D-Fructose 1,6-bisphosphate + H+  (cytosol)
   Genes: WP_002442640.1

14. Glucose-6-phosphate isomerase, EC 5.3.1.9
   D-Glucose 6-phosphate <=> D-Fructose 6-phosphate  (cytosol)
   Genes: WP_002445407.1

15. Glucose-6-phosphate phosphatase, EC 3.1.3.9
   D-Glucose 6-phosphate + H2O => D-Glucose + Phosphate  (cytosol)
   Genes: WP_002440365.1

16. Hexokinase (D-glucose:ATP), EC 2.7.1.2
   ATP + D-Glucose => ADP + D-Glucose 6-phosphate + H+  (cytosol)
   Genes: WP_002439259.1 or WP_002440460.1 or WP_002441188.1

17. 1,4-alpha-glucan branching enzyme (glycogen -> bglycogen), EC 2.4.1.18
   Glycogen => Branching glycogen  (cytosol)
   Genes: WP_002440557.1

18. Glycogen phosphorylase, EC 2.4.1.1
   Branching glycogen + Phosphate => D-Glucose 1-phosphate  (cytosol)
   Genes: WP_002440539.1 or WP_002440550.1

19. Glucose-1-phosphate adenylyltransferase, EC 2.7.7.27
   ATP + D-Glucose 1-phosphate + H+ => ADPglucose + Diphosphate  (cytosol)
   Genes: WP_002440554.1

20. Glycogen synthase (ADPGlc), EC 2.4.1.21
   ADPglucose => ADP + Glycogen + H+  (cytosol)
   Genes: WP_002440551.1

21. Glycogen phosphorylase
   Glycogen + Phosphate => D-Glucose 1-phosphate  (cytosol)
   Genes: WP_002440539.1 or WP_002440550.1

22. Glycogen debranching enzyme (bglycogen -> glycogen), EC 2.4.1.18
   Branching glycogen => Glycogen  (cytosol)
   Genes: WP_002440555.1